EMBL GEMs Xenophilus azovorans DSM 13620: Transport, Outer Membrane
Organism: Xenophilus azovorans DSM 13620
24 reactions and 13 genes.
The model file names no subsystems; reactions are grouped by the subsystem or pathway that their identifiers have in BiGG, VMH, KEGG or MetaCyc, so a group may be only a fragment of its pathway.

- 2-Dehydro-D-gluconate [extracellular space] <=> 2-Dehydro-D-gluconate [periplasm]. Ketogluconate transport via diffusion  extracellular to periplasm, no gene assigned.
- 3,4-Dihydroxybenzoate [extracellular space] <=> 3,4-Dihydroxybenzoate [periplasm]. 3,4DHBZt2, encoded by WP_038206936.1.
- 3,4-Dihydroxy-trans-cinnamate [extracellular space] <=> 3,4-Dihydroxy-trans-cinnamate [periplasm]. DHCINM transport via diffusion  extracellular to periplasm, no gene assigned.
- 4-Hydroxybenzoate [extracellular space] <=> 4-Hydroxybenzoate [periplasm]. 4-Hydroxybenzoate transport (extracellular), encoded by WP_038202296.1 or WP_051954076.1.
- Arsenate [extracellular space] <=> Arsenate [periplasm]. Arsenate transporter (extracellular to periplasm), encoded by WP_038202296.1 or WP_051954076.1.
- Benzaldehyde [periplasm] <=> Benzaldehyde [extracellular space]. Benzaldehyde transport via diffusion (Extra-organism to periplasm), encoded by WP_038202296.1 or WP_051954076.1.
- Benzoate [extracellular space] <=> Benzoate [periplasm]. Benzoate transport via diffusion (extracellular to periplasm), encoded by WP_038202296.1 or WP_051954076.1.
- Choline sulfate [extracellular space] <=> Choline sulfate [periplasm]. CHOLS LPAREN ex RPAREN, encoded by WP_038206794.1.
- Chromate [extracellular space] <=> Chromate [periplasm]. Cromate transport via diffusion (extracellular to periplasm), encoded by WP_038202296.1 or WP_051954076.1.
- Ferulate [extracellular space] <=> Ferulate [periplasm]. Ferulate transport via diffusion  extracellular to periplasm, no gene assigned.
- Guanine [extracellular space] <=> Guanine [periplasm]. Guanine transport via diffusion (extracellular to periplasm), encoded by WP_038202296.1 or WP_051954076.1.
- 4-Hydroxyphenylacetate [extracellular space] <=> 4-Hydroxyphenylacetate [periplasm]. 4-hydroxyphenylacetate transport via diffusion (extracellular to periplasm), encoded by WP_051953992.1.
- Isobutyrate [extracellular space] <=> Isobutyrate [periplasm]. Isobutyrate transport via diffusion (extracellular to periplasm), encoded by WP_038202296.1 or WP_051954076.1.
- KDO(2)-lipid IV(A) [periplasm] => KDO(2)-lipid IV(A) [extracellular space]. KDO(2)-lipid IV A transport via vector (periplasm to extracellular), no gene assigned.
- M-Xylene [extracellular space] <=> M-Xylene [periplasm]. Xylt1, no gene assigned.
- Oxalate [extracellular space] <=> Oxalate [periplasm]. Oxalate:Formate antiporter (extracellular to periplasm), encoded by WP_038202296.1 or WP_051954076.1.
- P-methyltoluene [extracellular space] <=> P-methyltoluene [periplasm]. P Xylt1, no gene assigned.
- H+ [periplasm] + Salmochelin-S4-Fe-III [extracellular space] => H+ [cytosol] + Salmochelin-S4-Fe-III [periplasm]. Salmochelin S4 Fe III transport via ton system extracellular, encoded by (WP_038200360.1 and WP_038218488.1 and WP_051953009.1 and WP_084217107.1) or (WP_038200360.1 and WP_038218488.1 and WP_084217107.1 and WP_084217381.1).
- Trans 4 Hydroxycinnamate [extracellular space] <=> Trans 4 Hydroxycinnamate [periplasm]. T4HCINNM transport via diffusion  extracellular to periplasm, no gene assigned.
- Toluene [extracellular space] <=> Toluene [periplasm]. Toluene  outer membrane porin transport, encoded by WP_038202296.1 or WP_051954076.1.
- Novobiocin [extracellular space] <=> Novobiocin [periplasm]. Novobiocin transport via diffusion (extracellular to periplasm), spontaneous (no gene).
- H+ [periplasm] + Novobiocin [periplasm] => H+ [cytosol] + Novobiocin [extracellular space]. Novobiocin transport via TolC system, encoded by WP_038203354.1 and WP_038213057.1 and WP_084217346.1.
- Rifampin [extracellular space] <=> Rifampin [periplasm]. Rifampin transport via diffusion (extracellular to periplasm), spontaneous (no gene).
- H+ [periplasm] + Rifampin [periplasm] => H+ [cytosol] + Rifampin [extracellular space]. Rifampin transport via TolC system, encoded by WP_038203354.1 and WP_038213057.1 and WP_084217346.1.

Genes: WP_038206936.1, WP_038202296.1, WP_051954076.1, WP_038206794.1, WP_051953992.1, WP_038203354.1, WP_038213057.1, WP_084217346.1, WP_038200360.1, WP_038218488.1, WP_051953009.1, WP_084217107.1, WP_084217381.1